Organism: Mycobacterium triviale. Proteins placed by automatic annotation (unreviewed entries).

Sub-pathway: sn-glycerol 3-phosphate from glycerol
Step 1 of 1: glycerol kinase (EC 2.7.1.30). Genes: glpK (AWC30_01135, A0A1X2EEC6)
  glycerol + ATP = sn-glycerol 3-phosphate + ADP + H(+) [RHEA:21644]

Pathway: glycerol degradation via glycerol kinase pathway (polyol metabolism) in Mycobacterium triviale.
